A KEGG organism pathway
Organism: Metallosphaera tengchongensis (Prokaryotes > Archaea > Thermoproteota > Metallosphaera)
Projected from a reference pathway through KEGG orthologs, so not all of it need apply to this organism.

## Reaction sequence 1
1) D-Glucose 1-phosphate => dTDP-glucose. dTTP + D-Glucose 1-phosphate <=> Diphosphate + dTDP-glucose (R02328, EC 2.7.7.24). Catalysed by glucose-1-phosphate thymidylyltransferase: GWK48_10995, GWK48_01630; UDP-N-acetylglucosamine diphosphorylase / glucose-1-phosphate thymidylyltransferase / UDP-N-acetylgalactosamine diphosphorylase / glucosamine-1-phosphate N-acetyltransferase / galactosamine-1-phosphate N-acetyltransferase: GWK48_05495.
2) dTDP-glucose => dTDP-4-oxo-6-deoxy-D-glucose. dTDP-glucose <=> dTDP-4-oxo-6-deoxy-D-glucose + H2O (R06513, EC 4.2.1.46). Catalysed by dTDP-glucose 4,6-dehydratase: GWK48_10990.
3) dTDP-4-oxo-6-deoxy-D-glucose <=> dTDP-4-dehydro-beta-L-rhamnose (R06514, EC 5.1.3.13). Catalysed by dTDP-4-dehydrorhamnose 3,5-epimerase: rfbC (GWK48_10985).
4) dTDP-4-dehydro-beta-L-rhamnose => dTDP-L-rhamnose. dTDP-L-rhamnose + NADP+ <=> dTDP-4-dehydro-beta-L-rhamnose + NADPH + H+ (R02777, EC 1.1.1.133). Catalysed by dTDP-4-dehydrorhamnose reductase: GWK48_08450, GWK48_11000.

Name of this pathway: Polyketide sugar unit biosynthesis - Metallosphaera tengchongensis
KEGG pathway mten00523
Class: Metabolism > Metabolism of terpenoids and polyketides

## Modules complete in this genome
dTDP-L-Rha biosynthesis, Glc-1P => dTDP-L-Rha (M00793)
